UDP-alpha-D-glucuronate biosynthesis in Cellulophaga fucicola

Class: Nucleotide-sugar biosynthesis. Proteins placed by automatic annotation (unreviewed entries).

Sub-pathway: UDP-alpha-D-glucuronate from UDP-alpha-D-glucose
Step 1 of 1: UDP-glucose 6-dehydrogenase (EC 1.1.1.22). Genes: SAMN05660313_02487 (A0A1K1Q9Z0)
  UDP-alpha-D-glucose + 2 NAD(+) + H2O = UDP-alpha-D-glucuronate + 2 NADH + 3 H(+) [RHEA:23596]
